# Mismatch repair - Marivirga harenae
KEGG pathway mhaa03430
Organism: Marivirga harenae (Prokaryotes > Bacteria > Bacteroidota > Marivirga)
Projected from a reference pathway through KEGG orthologs, so not all of it need apply to this organism.
Class: Genetic Information Processing > Replication and repair

Genes:
  mutS (Q3Y49_06120): DNA mismatch repair protein MutS [K03555]
  mutL (Q3Y49_09580): DNA mismatch repair endonuclease MutL [K03572]
  Q3Y49_12445: exodeoxyribonuclease V subunit gamma [K03657; EC 5.6.2.4]
  xseA (Q3Y49_10740): exodeoxyribonuclease VII large subunit [K03601; EC 3.1.11.6]
  xseB (Q3Y49_12570): exodeoxyribonuclease VII small subunit [K03602; EC 3.1.11.6]
  recJ (Q3Y49_11075): single-stranded-DNA-specific exonuclease RecJ [K07462; EC 3.1.-.-]
  Q3Y49_06675: single-stranded DNA-binding protein [K03111]
  dnaE (Q3Y49_15050): DNA polymerase III subunit alpha [K02337; EC 2.7.7.7]
  dnaE (Q3Y49_09810): DNA polymerase III subunit alpha [K02337; EC 2.7.7.7]
  dnaN (Q3Y49_11140): DNA polymerase III subunit beta [K02338; EC 2.7.7.7]
  dnaX (Q3Y49_11375): DNA polymerase III subunit gamma/tau [K02343; EC 2.7.7.7]
  holA (Q3Y49_15690): DNA polymerase III subunit delta [K02340; EC 2.7.7.7]
  Q3Y49_01415: DNA polymerase III subunit delta [K02341; EC 2.7.7.7]
  Q3Y49_12190: exonuclease domain-containing protein [K02342; EC 2.7.7.7]
  Q3Y49_16470: 3'-5' exonuclease [K02342; EC 2.7.7.7]
  ligA (Q3Y49_12690): NAD-dependent DNA ligase LigA [K01972; EC 6.5.1.2]
